Pathway: Polyketide sugar unit biosynthesis - Desulfovibrio piger
KEGG pathway dpg00523
Organism: Desulfovibrio piger (Prokaryotes > Bacteria > Thermodesulfobacteriota > Desulfovibrio)
Genes are placed on KEGG's reference pathway by orthology. The organism may not use every step.
Only part of this genome's gene assignments is listed here.
Class: Metabolism > Metabolism of terpenoids and polyketides

## Reactions
dTDP-4-oxo-6-deoxy-D-glucose <=> dTDP-4-dehydro-beta-L-rhamnose (R06514, EC 5.1.3.13). Catalysed by dTDP-4-dehydrorhamnose 3,5-epimerase: DESPIGER_0325, DESPIGER_2325.

## Modules complete in this genome
dTDP-L-Rha biosynthesis, Glc-1P => dTDP-L-Rha (M00793)
